A KEGG organism pathway
Organism: Bombus vosnesenskii (yellow-faced bumblebee) (Eukaryotes > Animals > Insects > Hymenoptera)
Derived from the reference map by orthology, which does not show that the pathway is active here.

[Interactions and regulation (reference wiring, genes placed by orthology)]
raptor binds Tor.
Tor binds Lst8.
The complex of raptor + Tor + Lst8 inhibits the complex of Atg1 + Atg13 + Atg101 by phosphorylation.
The complex of raptor + Tor + Lst8 activates Tap42.
Tap42 activates mts.
mts inhibits the complex of Atg1 + Atg13 + Atg101 by dephosphorylation.
Atg1 activates Atg13.
Atg13 binds Atg101.
Pi3K59F activates 1-Phosphatidyl-D-myo-inositol by phosphorylation.
Atg10 activates Atg12.
Atg5 binds Atg12.
Atg16 binds the complex of Atg12 + Atg5.
The complex of Atg16 + Atg12 + Atg5 indirectly activates Atg8a.
The complex of Atg16 + Atg12 + Atg5 activates Atg3.
Atg3 activates Atg8a.
Atg4a/Atg4b activates Atg8a.
Atg4a/Atg4b inhibits the complex of Atg8a + Phosphatidylethanolamine.

[Genes]
raptor (117231383): regulatory-associated protein of mTOR isoform X1 [K07204]
Tor (117231408): serine/threonine-protein kinase mTOR isoform X1 [K07203; EC 2.7.11.1]
Lst8 (117232622): target of rapamycin complex subunit lst8 [K08266]
Atg1 (117239530): serine/threonine-protein kinase unc-51 isoform X1 [K08269; EC 2.7.11.1]
Atg13 (117237589): autophagy-related protein 13 isoform X1 [K08331]
Atg101 (117238224): autophagy-related protein 101 [K19730]
Tap42 (117234461): immunoglobulin-binding protein 1 [K17606]
mts (117235790): serine/threonine-protein phosphatase 2A catalytic subunit alpha isoform [K04382; EC 3.1.3.16]
Atg9 (117240652): autophagy-related protein 9A isoform X1 [K17907]
Atg2 (117232488): autophagy-related protein 2 homolog B [K17906]
Atg18a (117239276): WD repeat domain phosphoinositide-interacting protein 2 isoform X1 [K17908]
Atg6 (117236656): beclin-1-like protein isoform X1 [K08334]
Pi3K59F (117233233): phosphatidylinositol 3-kinase catalytic subunit type 3 isoform X1 [K00914; EC 2.7.1.137]
Vps15 (117240134): phosphoinositide 3-kinase regulatory subunit 4 [K08333; EC 2.7.11.1]
Atg12 (117243047): autophagy protein 12-like [K08336]
Atg5 (117233746): autophagy protein 5 [K08339]
Atg16 (117234844): autophagy-related protein 16-1 isoform X1 [K17890]
Atg10 (117236300): ubiquitin-like-conjugating enzyme ATG10 [K17888]
Atg3 (117239906): ubiquitin-like-conjugating enzyme ATG3 [K08343]
Atg8a (117243193): gamma-aminobutyric acid receptor-associated protein [K08341]
Atg4a (117237145): cysteine protease ATG4B isoform X1 [K08342; EC 3.4.22.-]
Atg4b (117242253): cysteine protease ATG4D isoform X1 [K08342; EC 3.4.22.-]

Name of this pathway: Autophagy - other - Bombus vosnesenskii (yellow-faced bumblebee)
KEGG pathway bvk04136
Class: Cellular Processes > Transport and catabolism

Autophagy is a degradative pathway for the removal of cytoplasmic materials in eukaryotic cells, and is characterized by the formation of a double-membrane structure called the autophagosome, either in a housekeeping capacity or during stress and senescence. The process of autophagy could be divided into several stages: induction, vesicle nucleation, elongation and closure, and fusion and digestion. Most essential autophagic machineries are conserved throughout eukaryotes (see map04140 for animals and map04138 for fungi). This map is for other eukaryotes including plants and protists, where autophagy related genes (ATGs) play similar roles in the life cycle. However, autophagy has been relatively less studied in lower eukaryotes.
